A KEGG organism pathway
Organism: Laccaria bicolor (Eukaryotes > Fungi > Basidiomycetes > Agaricomycetes)
Projected from a reference pathway through KEGG orthologs, so not all of it need apply to this organism.

## Reactions
OPC8-CoA => trans-2-Enoyl-OPC8-CoA. OPC8-CoA + FAD <=> trans-2-Enoyl-OPC8-CoA + FADH2 (R07888, EC 1.3.3.6). Catalysed by acyl-CoA oxidase: LACBIDRAFT_319093.
3-Oxo-OPC8-CoA => OPC6-CoA. OPC6-CoA + Acetyl-CoA <=> CoA + 3-Oxo-OPC8-CoA (R07891, EC 2.3.1.16). Catalysed by acetyl-CoA acyltransferase 1: THIK-1 (LACBIDRAFT_185981), THIK-2 (LACBIDRAFT_300690), THIK-4 (LACBIDRAFT_301021).
OPC6-CoA => trans-2-Enoyl-OPC6-CoA. OPC6-CoA + FAD <=> trans-2-Enoyl-OPC6-CoA + FADH2 (R07892, EC 1.3.3.6). Catalysed by acyl-CoA oxidase: LACBIDRAFT_319093.
3-Oxo-OPC6-CoA => OPC4-CoA. OPC4-CoA + Acetyl-CoA <=> CoA + 3-Oxo-OPC6-CoA (R07895, EC 2.3.1.16). Catalysed by acetyl-CoA acyltransferase 1: THIK-1, THIK-2, THIK-4.
OPC4-CoA => trans-2-Enoyl-OPC4-CoA. OPC4-CoA + FAD <=> trans-2-Enoyl-OPC4-CoA + FADH2 (R07896, EC 1.3.3.6). Catalysed by acyl-CoA oxidase: LACBIDRAFT_319093.
3-Oxo-OPC4-CoA => (+)-7-Isojasmonic acid CoA. (+)-7-Isojasmonic acid CoA + Acetyl-CoA <=> CoA + 3-Oxo-OPC4-CoA (R07899, EC 2.3.1.16). Catalysed by acetyl-CoA acyltransferase 1: THIK-1, THIK-2, THIK-4.

This pathway is alpha-Linolenic acid metabolism - Laccaria bicolor.
KEGG pathway lbc00592
Class: Metabolism > Lipid metabolism
